Organism: Zea mays Oh43
Source: MaizeGDB_E2P2_Oh43 E2P2 pathway table (computationally predicted pathway/genome database)

Reactions in order:
1. a plant soluble heteroglycan + maltose <=> a plant soluble heteroglycan + D-glucopyranose (EC 2.4.1.25)
   enzyme: 4-alpha-glucanotransferase, encoded by Zm00039ab334760, Zm00039ab336780
2. D-glucopyranose + ATP => D-glucopyranose 6-phosphate + ADP + H+ (EC 2.7.1.1, 2.7.1.2)
   enzyme: hexokinase, encoded by Zm00039ab077130, Zm00039ab113450, Zm00039ab121980, Zm00039ab143140, Zm00039ab155200, Zm00039ab156190, Zm00039ab289170, Zm00039ab289180, Zm00039ab290860, Zm00039ab299440, Zm00039ab361450, Zm00039ab371320, Zm00039ab390780, Zm00039ab436310
3. D-glucopyranose 6-phosphate <=> α-D-glucopyranose 1-phosphate (EC 5.4.2.2)
   enzyme: phosphoglucomutase (alpha-D-glucose-1,6-bisphosphate-dependent), encoded by Zm00039ab037780, Zm00039ab055560, Zm00039ab110850, Zm00039ab161620, Zm00039ab221100, Zm00039ab279590, Zm00039ab279650, Zm00039ab312420, Zm00039ab315150, Zm00039ab374180, Zm00039ab448110, Zm00039ab448120, Zm00039ab448130
4. a plant soluble heteroglycan + phosphate => a plant soluble heteroglycan + α-D-glucopyranose 1-phosphate (EC 2.4.1.1)
   enzyme: glycogen phosphorylase, encoded by Zm00039ab058320, Zm00039ab149290
   follows step 1
5. α-D-glucopyranose 1-phosphate + UTP + H+ <=> UDP-α-D-glucose + diphosphate (EC 2.7.7.64, 2.7.7.9)
   enzyme: UTP-monosaccharide-1-phosphate uridylyltransferase, encoded by Zm00039ab231560, Zm00039ab242010, Zm00039ab242020, Zm00039ab277910
   follows step 3
6. α-D-glucose 6-phosphate <=> β-D-fructofuranose 6-phosphate (EC 5.3.1.9)
   enzyme: glucose-6-phosphate isomerase, encoded by Zm00039ab059740, Zm00039ab101370, Zm00039ab322150
   follows step 2
7. UDP-α-D-glucose + β-D-fructofuranose 6-phosphate => sucrose 6F-phosphate + UDP + H+ (EC 2.4.1.14)
   enzyme: sucrose-phosphate synthase, encoded by Zm00039ab144940, Zm00039ab169830, Zm00039ab179420, Zm00039ab239130, Zm00039ab267350, Zm00039ab280400, Zm00039ab317980, Zm00039ab372640, Zm00039ab394880, Zm00039ab418580
   follows step 5
8. sucrose 6F-phosphate + H2O => sucrose + phosphate (EC 3.1.3.24)
   enzyme: sucrose-phosphate phosphatase, encoded by Zm00039ab359080, Zm00039ab427280

Genes (50): Zm00039ab334760, Zm00039ab336780, Zm00039ab077130, Zm00039ab113450, Zm00039ab121980, Zm00039ab143140, Zm00039ab155200, Zm00039ab156190, Zm00039ab289170, Zm00039ab289180, Zm00039ab290860, Zm00039ab299440, Zm00039ab361450, Zm00039ab371320, Zm00039ab390780, Zm00039ab436310, Zm00039ab037780, Zm00039ab055560, Zm00039ab110850, Zm00039ab161620, Zm00039ab221100, Zm00039ab279590, Zm00039ab279650, Zm00039ab312420, Zm00039ab315150, Zm00039ab374180, Zm00039ab448110, Zm00039ab448120, Zm00039ab448130, Zm00039ab058320, Zm00039ab149290, Zm00039ab231560, Zm00039ab242010, Zm00039ab242020, Zm00039ab277910, Zm00039ab059740, Zm00039ab101370, Zm00039ab322150, Zm00039ab144940, Zm00039ab169830, Zm00039ab179420, Zm00039ab239130, Zm00039ab267350, Zm00039ab280400, Zm00039ab317980, Zm00039ab372640, Zm00039ab394880, Zm00039ab418580, Zm00039ab359080, Zm00039ab427280

The pathway described above is: sucrose biosynthesis II

Identifier: PWY-7238
Synonyms: sucrose biosynthesis II (from starch degradation intermediates); sucrose biosynthesis II (plant cytosol)
Pathway class: Sucrose Biosynthesis
Linked pathways: maltose -> TRANS-RXN-239 -> starch degradation II; D-glucopyranose -> starch degradation II -> glucose [in] => glucose [out]
Expected taxonomic range: Viridiplantae
Evidence in the reference record: experimental
References: PMID 16661543, 17080591, 20696445, 14996213, 23393426, 16640603, 16980562

Summary (from the reference record of this pathway):
General Background Sucrose is an important disaccharide in plants and plays a major role in moving carbon through the plant via the phloem from "source" tissues such as photosynthesizing leaves to "sink" tissues such as roots [PMID 23393426]. In the light, triose phosphate, the product of photosynthetic carbon fixation, is transported from the chloroplast into the cytoplasm where it is transformed to hexose phosphate by enzymes of the gluconeogenesis pathway. These hexoses are then used in sucrose biosynthesis. However, as shown in this pathway, sucrose is also produced from the degradation of starch reserves using maltose and β-D-glucopyranose exported from the chloroplast [PMID 23393426]. About This Pathway During starch breakdown in the chloroplast, maltose and β-D-glucopyranose are liberated through a cascade of different enzymatic reactions. maltose can then be transported to the cytosol via MEX1 while β-D-glucopyranose can be transported by pGlcT. In the cytosol, the maltose is used by DPE2 to attach glucosyl units to the poorly defined class of compounds referred to as Soluble HeteroGlycans (SHG). This liberates one glucose directly, but PHS2 can also liberate the deposited glucose from SHG in the form of α-D-glucopyranose 1-phosphate [PMID 16980562, 23393426, 16640603]. This can then be used in a series of reactions shared with the other sucrose biosynthesis pathway. Namely, α-D-glucopyranose 1-phosphate can be converted to UDP-α-D-glucose and then sucrose via a sucrose 6F-phosphate intermediate. Meanwhile, the β-D-glucopyranose derived from starch degradation can be converted to β-D-glucose 6-phosphate vias the activity of cytosolic hexokinase. This product can also then be funneled toward the production of α-D-glucopyranose 1-phosphate via the activity of a phosphoglucomutase. There is another enzyme that can form sucrose - EC 2.4.1.13, sucrose synthase. However, the name of this latter enzyme is misleading, since it has been shown that under most physiological conditions it catalyzes a sucrose cleavage reaction, and is thus involved in sucrose degradation (see sucrose degradation II (sucrose synthase)).
